Tyrosine metabolism - Siccibacter colletis
KEGG pathway scol00350
Organism: Siccibacter colletis (Prokaryotes > Bacteria > Enterobacteria > Siccibacter)
The steps and any description are KEGG's general ones. This genome's genes are matched to them by orthology.
Class: Metabolism > Amino acid metabolism

[Reactions]
L-Tyrosine <=> 3-(4-Hydroxyphenyl)pyruvate. L-Tyrosine + 2-Oxoglutarate <=> 3-(4-Hydroxyphenyl)pyruvate + L-Glutamate (R00734, EC 2.6.1.1, 2.6.1.57, 2.6.1.9). Catalysed by aspartate aminotransferase: KFZ77_06690; histidinol-phosphate aminotransferase: hisC (KFZ77_12630); aromatic-amino-acid transaminase: tyrB (KFZ77_17665).
Succinate semialdehyde => Succinate. Succinate semialdehyde + NAD+ + H2O <=> Succinate + NADH + H+ (R00713, EC 1.2.1.16). Catalysed by succinate-semialdehyde dehydrogenase / glutarate-semialdehyde dehydrogenase: KFZ77_02075.
Succinate semialdehyde => Succinate. Succinate semialdehyde + NADP+ + H2O <=> Succinate + NADPH + H+ (R00714, EC 1.2.1.16, 1.2.1.79). Catalysed by succinate-semialdehyde dehydrogenase / glutarate-semialdehyde dehydrogenase: KFZ77_02075.
3,4-Dihydroxyphenylethyleneglycol <=> 3,4-Dihydroxymandelaldehyde. 3,4-Dihydroxyphenylethyleneglycol + NAD+ <=> 3,4-Dihydroxymandelaldehyde + NADH + H+ (R04880, EC 1.1.1.1). Catalysed by S-(hydroxymethyl)glutathione dehydrogenase / alcohol dehydrogenase: KFZ77_09875; acetaldehyde dehydrogenase / alcohol dehydrogenase: adhE (KFZ77_10835); alcohol dehydrogenase, propanol-preferring: adhP (KFZ77_15605); alcohol dehydrogenase: fucO (KFZ77_00450).
